A KEGG organism pathway
Organism: Sulfuritalea hydrogenivorans (Prokaryotes > Bacteria > Betaproteobacteria > Sulfuritalea)
Genes are placed on KEGG's reference pathway by orthology. The organism may not use every step.

[Reactions]
* D-Glucose 1-phosphate => dTDP-glucose. dTTP + D-Glucose 1-phosphate <=> Diphosphate + dTDP-glucose (R02328, EC 2.7.7.24). Catalysed by glucose-1-phosphate thymidylyltransferase: SUTH_01522.
* dTDP-glucose => dTDP-4-oxo-6-deoxy-D-glucose. dTDP-glucose <=> dTDP-4-oxo-6-deoxy-D-glucose + H2O (R06513, EC 4.2.1.46). Catalysed by dTDP-glucose 4,6-dehydratase: SUTH_01523.

[Compounds on the reference map, across all species]
D-Glucose 1-phosphate; dTDP-glucose; dTDP-4-amino-4,6-dideoxy-D-glucose; Acarbose; dTDP-4-oxo-6-deoxy-D-glucose; Validamycin A; 2-epi-5-epi-Valiolone; 2-epi-5-epi-Valiolone 7-phosphate; 5-epi-Valiolone 7-phosphate; 5-epi-Valiolone; 2-Keto-5-epi-valiolone; Valienone; Valienone 7-phosphate; Salbostatin; Cetoniacytone A; Validoxylamine A; alpha-D-Sedoheptulopyranose 7-phosphate; Acarbose 7IV-phosphate; 5-epi-Valiolol 7-phosphate; 1-epi-Valienol 7-phosphate; 1,7-Diphospho-1-epi-valienol; NDP-1-epi-valienol 7-phosphate; dTDP-acarviose-7-phosphate; 1-epi-Valienol 1-phosphate; NDP-1-epi-valienol; Salbostatin 6'-phosphate; Validamine 7-phosphate; Validone 7-phosphate; Validoxylamine A 7'-phosphate; 2-Amino-5-epi-valiolone; 2-Aminovalienone; Cetoniacytone B; Validamycin B; Valienol 1-phosphate; GDP-valienol; Valienol 7-phosphate

Name of this pathway: Acarbose and validamycin biosynthesis - Sulfuritalea hydrogenivorans
KEGG pathway shd00525
Class: Metabolism > Biosynthesis of other secondary metabolites

[Related pathways]
* Pentose phosphate pathway; Amino sugar and nucleotide sugar metabolism
